# SapurV1A.0188s0060 targets (part 2 of 2)

Organism: Salix purpurea
Source: PlantRegMap
Method: promoter scan with the factor's binding motif, no further support

Genes with the motif in their promoter, continued:
SapurV1A.0263s0330, SapurV1A.1594s0030, SapurV1A.0153s0450, SapurV1A.3635s0010, SapurV1A.0561s0270, SapurV1A.1116s0020, SapurV1A.1545s0070, SapurV1A.0757s0090, SapurV1A.0091s0380, SapurV1A.0655s0160, SapurV1A.0021s0380, SapurV1A.0728s0230, SapurV1A.0174s0060, SapurV1A.0068s0760, SapurV1A.0577s0010, SapurV1A.0128s0010, SapurV1A.0067s0110, SapurV1A.0948s0150, SapurV1A.1253s0130, SapurV1A.0073s0260, SapurV1A.0281s0070, SapurV1A.1729s0050, SapurV1A.0149s0160, SapurV1A.0229s0320, SapurV1A.0204s0210,
SapurV1A.0124s0300, SapurV1A.3543s0010, SapurV1A.0081s0720, SapurV1A.0120s0150, SapurV1A.0658s0050, SapurV1A.0921s0110, SapurV1A.0847s0050, SapurV1A.0153s0320, SapurV1A.0271s0130, SapurV1A.0630s0080, SapurV1A.0469s0010, SapurV1A.0064s0470, SapurV1A.0023s0680, SapurV1A.0127s0230, SapurV1A.2173s0020, SapurV1A.0013s0990, SapurV1A.0216s0030, SapurV1A.1221s0040, SapurV1A.0038s0470, SapurV1A.0169s0040, SapurV1A.0108s0030, SapurV1A.0093s0260, SapurV1A.0391s0030, SapurV1A.2008s0030, SapurV1A.0199s0300,
SapurV1A.0471s0040, SapurV1A.0411s0270, SapurV1A.5418s0010, SapurV1A.0077s0170, SapurV1A.0975s0030, SapurV1A.0190s0220, SapurV1A.0111s0340, SapurV1A.0058s0480, SapurV1A.0302s0200, SapurV1A.4144s0010, SapurV1A.0342s0180, SapurV1A.4120s0010, SapurV1A.0030s0230, SapurV1A.0698s0070, SapurV1A.0208s0350, SapurV1A.0956s0110, SapurV1A.0329s0010, SapurV1A.0024s0390, SapurV1A.0047s0280, SapurV1A.3957s0020, SapurV1A.0078s0050, SapurV1A.1491s0050, SapurV1A.0111s0290, SapurV1A.1581s0080, SapurV1A.0270s0120,
SapurV1A.0616s0150, SapurV1A.1197s0090, SapurV1A.1962s0010, SapurV1A.0283s0270, SapurV1A.1436s0040, SapurV1A.0158s0390, SapurV1A.0027s0330, SapurV1A.0708s0160, SapurV1A.0017s0670, SapurV1A.2637s0030, SapurV1A.2581s0020, SapurV1A.0104s0030, SapurV1A.0130s0480, SapurV1A.0010s0860, SapurV1A.0251s0250, SapurV1A.0100s0250, SapurV1A.0333s0310, SapurV1A.1446s0020, SapurV1A.0077s0410, SapurV1A.0102s0390, SapurV1A.0895s0030, SapurV1A.0005s0290, SapurV1A.0419s0120, SapurV1A.0246s0120, SapurV1A.0681s0010,
SapurV1A.5197s0010, SapurV1A.1081s0060, SapurV1A.0118s0550, SapurV1A.1603s0070, SapurV1A.0218s0310, SapurV1A.0322s0150, SapurV1A.0092s0070, SapurV1A.0063s0280, SapurV1A.0957s0010, SapurV1A.0401s0070, SapurV1A.0379s0010, SapurV1A.0043s0360, SapurV1A.1366s0100, SapurV1A.0014s0780, SapurV1A.0053s0100, SapurV1A.1741s0020, SapurV1A.0769s0190, SapurV1A.0690s0100, SapurV1A.0550s0040, SapurV1A.3052s0020, SapurV1A.0129s0300, SapurV1A.0166s0400, SapurV1A.0632s0170, SapurV1A.0937s0030, SapurV1A.5331s0010,
SapurV1A.2341s0020, SapurV1A.0646s0050, SapurV1A.0411s0310, SapurV1A.0225s0030, SapurV1A.0706s0150, SapurV1A.0134s0430, SapurV1A.0009s0440, SapurV1A.0519s0130, SapurV1A.0153s0340, SapurV1A.0188s0030, SapurV1A.0876s0020, SapurV1A.8654s0010, SapurV1A.0206s0380, SapurV1A.1409s0070, SapurV1A.0579s0030, SapurV1A.0029s0550, SapurV1A.0826s0110, SapurV1A.0345s0280, SapurV1A.2116s0010, SapurV1A.0943s0070, SapurV1A.5233s0010, SapurV1A.0389s0250, SapurV1A.0157s0010, SapurV1A.0591s0060, SapurV1A.0042s0780,
SapurV1A.1211s0070, SapurV1A.0456s0200, SapurV1A.0093s0530, SapurV1A.0537s0090, SapurV1A.0316s0180, SapurV1A.0033s0380, SapurV1A.0080s0290, SapurV1A.0964s0030, SapurV1A.0376s0090, SapurV1A.0357s0170, SapurV1A.0054s0200, SapurV1A.0352s0110, SapurV1A.1881s0030, SapurV1A.0106s0170, SapurV1A.4427s0010, SapurV1A.0095s0040, SapurV1A.0346s0020, SapurV1A.0079s0270, SapurV1A.0091s0270, SapurV1A.0144s0090, SapurV1A.0314s0160, SapurV1A.0309s0090, SapurV1A.3462s0010, SapurV1A.0367s0140, SapurV1A.0099s0270,
SapurV1A.0065s0040, SapurV1A.1330s0020, SapurV1A.0017s0710, SapurV1A.1843s0030, SapurV1A.0311s0290, SapurV1A.0681s0140, SapurV1A.0543s0260, SapurV1A.0696s0060, SapurV1A.0094s0500, SapurV1A.1107s0130, SapurV1A.2183s0050, SapurV1A.0756s0070, SapurV1A.0141s0020, SapurV1A.0770s0040, SapurV1A.0087s0160, SapurV1A.1289s0030, SapurV1A.0030s0460, SapurV1A.0355s0050, SapurV1A.0152s0500, SapurV1A.0274s0240, SapurV1A.1615s0080, SapurV1A.2334s0020, SapurV1A.1744s0030, SapurV1A.5003s0010, SapurV1A.0353s0010,
SapurV1A.0388s0150, SapurV1A.0126s0220, SapurV1A.0210s0170, SapurV1A.1480s0060, SapurV1A.0404s0010, SapurV1A.1056s0030, SapurV1A.0218s0480, SapurV1A.0025s0280, SapurV1A.0063s0270, SapurV1A.0550s0140, SapurV1A.0050s0150, SapurV1A.0459s0100, SapurV1A.0271s0180, SapurV1A.0155s0350, SapurV1A.1528s0020, SapurV1A.1820s0050, SapurV1A.2838s0010, SapurV1A.1539s0040, SapurV1A.2367s0010, SapurV1A.1853s0010, SapurV1A.1095s0010, SapurV1A.2444s0030, SapurV1A.4653s0010, SapurV1A.0050s0340, SapurV1A.0256s0210,
SapurV1A.0502s0190, SapurV1A.0662s0020, SapurV1A.0298s0300, SapurV1A.0005s0190, SapurV1A.1601s0040, SapurV1A.0637s0060, SapurV1A.0421s0030, SapurV1A.2838s0020, SapurV1A.0231s0160, SapurV1A.0152s0250, SapurV1A.1145s0070, SapurV1A.0147s0350, SapurV1A.0288s0140, SapurV1A.0174s0180, SapurV1A.0016s0350, SapurV1A.0213s0410, SapurV1A.2560s0010, SapurV1A.0152s0120, SapurV1A.0236s0320, SapurV1A.0478s0140, SapurV1A.0364s0050, SapurV1A.3579s0010, SapurV1A.0146s0060, SapurV1A.0001s1960, SapurV1A.1355s0150,
SapurV1A.0736s0010, SapurV1A.0409s0130, SapurV1A.0019s1050, SapurV1A.0149s0560, SapurV1A.2031s0010, SapurV1A.0006s0170, SapurV1A.2188s0030, SapurV1A.0066s0190, SapurV1A.0485s0090, SapurV1A.0186s0060, SapurV1A.0056s0260, SapurV1A.0255s0150, SapurV1A.1107s0030, SapurV1A.0391s0040, SapurV1A.0243s0150, SapurV1A.0108s0330, SapurV1A.0263s0110, SapurV1A.1151s0100, SapurV1A.0515s0010, SapurV1A.0484s0140, SapurV1A.0027s0060, SapurV1A.0036s0570, SapurV1A.0082s0400, SapurV1A.0416s0130, SapurV1A.0430s0100,
SapurV1A.0033s0220, SapurV1A.0007s1040, SapurV1A.0162s0230, SapurV1A.2754s0040, SapurV1A.0640s0090, SapurV1A.3073s0010, SapurV1A.0964s0020, SapurV1A.0320s0140, SapurV1A.0044s0390, SapurV1A.0176s0350, SapurV1A.0269s0240, SapurV1A.0736s0020, SapurV1A.0225s0070, SapurV1A.0484s0240, SapurV1A.0022s0660, SapurV1A.0512s0130, SapurV1A.0690s0050, SapurV1A.0453s0200, SapurV1A.0364s0080, SapurV1A.0164s0020, SapurV1A.0103s0110, SapurV1A.0295s0130, SapurV1A.0629s0120, SapurV1A.0173s0070, SapurV1A.0431s0010,
SapurV1A.0154s0170, SapurV1A.0465s0100, SapurV1A.1458s0010, SapurV1A.0010s0210, SapurV1A.0117s0030, SapurV1A.0836s0010, SapurV1A.0167s0210, SapurV1A.0911s0080, SapurV1A.0798s0110, SapurV1A.0010s0110, SapurV1A.1466s0070, SapurV1A.0208s0150, SapurV1A.0805s0080, SapurV1A.0989s0010, SapurV1A.1561s0070, SapurV1A.1521s0010, SapurV1A.0027s0650, SapurV1A.1995s0020, SapurV1A.0504s0140, SapurV1A.2651s0010, SapurV1A.0545s0130, SapurV1A.0352s0170, SapurV1A.0057s0220, SapurV1A.0858s0100, SapurV1A.0532s0140,
SapurV1A.0634s0110, SapurV1A.0361s0260, SapurV1A.0151s0290, SapurV1A.0272s0290, SapurV1A.0861s0160, SapurV1A.0098s0500, SapurV1A.0667s0050, SapurV1A.0033s0600, SapurV1A.2948s0010, SapurV1A.1233s0040, SapurV1A.0697s0060, SapurV1A.0278s0190, SapurV1A.0826s0010, SapurV1A.4862s0010, SapurV1A.0871s0010, SapurV1A.0483s0040, SapurV1A.0107s0200, SapurV1A.0059s0620, SapurV1A.0395s0170, SapurV1A.0821s0070, SapurV1A.0070s0180, SapurV1A.0065s0090, SapurV1A.1415s0020, SapurV1A.0295s0100, SapurV1A.4099s0020,
SapurV1A.0806s0150, SapurV1A.0419s0270, SapurV1A.0698s0080, SapurV1A.0314s0150, SapurV1A.0411s0120, SapurV1A.0121s0030, SapurV1A.0137s0220, SapurV1A.1429s0060, SapurV1A.0166s0410, SapurV1A.0061s0280, SapurV1A.0097s0140, SapurV1A.1095s0020, SapurV1A.1073s0040, SapurV1A.0076s0590, SapurV1A.0034s0170, SapurV1A.0451s0020, SapurV1A.0045s0500, SapurV1A.4388s0010, SapurV1A.0918s0070, SapurV1A.0122s0290, SapurV1A.0001s0770, SapurV1A.0449s0290, SapurV1A.0006s0280, SapurV1A.0180s0280, SapurV1A.0242s0040,
SapurV1A.0559s0090, SapurV1A.0297s0190, SapurV1A.0878s0130, SapurV1A.1866s0020, SapurV1A.0130s0390, SapurV1A.1013s0010, SapurV1A.0480s0100, SapurV1A.2389s0020, SapurV1A.1505s0040, SapurV1A.1386s0050, SapurV1A.1229s0030, SapurV1A.0215s0170, SapurV1A.2240s0010, SapurV1A.0072s0010, SapurV1A.0332s0100, SapurV1A.0871s0090, SapurV1A.0064s0370, SapurV1A.3719s0020, SapurV1A.0014s0900, SapurV1A.2604s0010, SapurV1A.5107s0020, SapurV1A.0007s0820, SapurV1A.1573s0050, SapurV1A.1018s0080, SapurV1A.5270s0010,
SapurV1A.0059s0380, SapurV1A.0007s0360, SapurV1A.0014s1070, SapurV1A.0755s0050, SapurV1A.0595s0020, SapurV1A.0125s0060, SapurV1A.0280s0280, SapurV1A.3400s0020, SapurV1A.0517s0090, SapurV1A.0091s0170, SapurV1A.0235s0260, SapurV1A.0348s0370, SapurV1A.0770s0080, SapurV1A.0901s0030, SapurV1A.0087s0220, SapurV1A.0063s0550, SapurV1A.0060s0530, SapurV1A.0096s0250, SapurV1A.0010s1150, SapurV1A.0839s0010, SapurV1A.0147s0030, SapurV1A.0096s0440, SapurV1A.1996s0020, SapurV1A.0016s0050, SapurV1A.0828s0070,
SapurV1A.0208s0200, SapurV1A.0059s0050, SapurV1A.0415s0220, SapurV1A.2904s0020, SapurV1A.0645s0050, SapurV1A.0624s0140, SapurV1A.1162s0060, SapurV1A.0387s0170, SapurV1A.1131s0040, SapurV1A.0009s0160, SapurV1A.6808s0010, SapurV1A.0202s0400, SapurV1A.0379s0300, SapurV1A.3486s0010, SapurV1A.0495s0010, SapurV1A.0218s0020, SapurV1A.0092s0450, SapurV1A.0029s0060, SapurV1A.1156s0010, SapurV1A.0425s0110, SapurV1A.0476s0020, SapurV1A.0372s0120, SapurV1A.0070s0780, SapurV1A.1041s0040, SapurV1A.0018s0820,
SapurV1A.0013s0960, SapurV1A.0019s0990, SapurV1A.0872s0020, SapurV1A.0610s0080, SapurV1A.0707s0030, SapurV1A.1401s0040, SapurV1A.0089s0360, SapurV1A.2986s0030, SapurV1A.0194s0200, SapurV1A.0166s0260, SapurV1A.0773s0060, SapurV1A.0894s0010, SapurV1A.0362s0020, SapurV1A.0165s0180, SapurV1A.0325s0150, SapurV1A.0210s0160, SapurV1A.0281s0240, SapurV1A.0850s0070, SapurV1A.0010s0130, SapurV1A.0057s0100, SapurV1A.0338s0270, SapurV1A.0055s0040, SapurV1A.0215s0440, SapurV1A.1374s0030, SapurV1A.0028s0730,
SapurV1A.1728s0010, SapurV1A.0345s0290, SapurV1A.0174s0200, SapurV1A.0811s0120, SapurV1A.0196s0380, SapurV1A.0031s0300, SapurV1A.4356s0010, SapurV1A.1120s0020, SapurV1A.0802s0080, SapurV1A.0216s0370, SapurV1A.0015s0590, SapurV1A.2266s0010, SapurV1A.4585s0020, SapurV1A.0039s0610, SapurV1A.1422s0060, SapurV1A.0776s0160, SapurV1A.1176s0180, SapurV1A.2704s0010, SapurV1A.0059s0460, SapurV1A.0128s0180, SapurV1A.0133s0180, SapurV1A.0133s0200, SapurV1A.0009s0880, SapurV1A.0351s0020, SapurV1A.0283s0310,
SapurV1A.0158s0100, SapurV1A.0914s0060, SapurV1A.0127s0220, SapurV1A.4634s0020, SapurV1A.0142s0320, SapurV1A.0578s0070, SapurV1A.0649s0140, SapurV1A.0601s0130, SapurV1A.0098s0110, SapurV1A.0022s0100, SapurV1A.0544s0250, SapurV1A.0227s0290, SapurV1A.1016s0020, SapurV1A.0191s0100, SapurV1A.1412s0140, SapurV1A.0106s0460, SapurV1A.3015s0030, SapurV1A.0268s0200, SapurV1A.1207s0010, SapurV1A.0010s0180, SapurV1A.0345s0080, SapurV1A.0118s0010, SapurV1A.0172s0130, SapurV1A.0086s0450, SapurV1A.0310s0030,
SapurV1A.0201s0030, SapurV1A.0537s0070, SapurV1A.0031s0470, SapurV1A.0021s0730, SapurV1A.0857s0220, SapurV1A.0159s0350, SapurV1A.0010s0170, SapurV1A.0165s0020, SapurV1A.2389s0040, SapurV1A.2087s0030, SapurV1A.0055s0280, SapurV1A.0394s0280, SapurV1A.0004s0580, SapurV1A.1668s0010, SapurV1A.0040s0110, SapurV1A.0180s0370, SapurV1A.0286s0040, SapurV1A.0008s0020, SapurV1A.0130s0270, SapurV1A.0389s0050, SapurV1A.3355s0010, SapurV1A.1133s0040, SapurV1A.0866s0040, SapurV1A.0652s0070, SapurV1A.1149s0090,
SapurV1A.0615s0070, SapurV1A.1461s0010, SapurV1A.1734s0020, SapurV1A.0043s0030, SapurV1A.1797s0020, SapurV1A.0332s0200, SapurV1A.0712s0120, SapurV1A.1310s0060, SapurV1A.0811s0080, SapurV1A.0319s0140, SapurV1A.0514s0020, SapurV1A.0298s0110, SapurV1A.2388s0030, SapurV1A.0361s0140, SapurV1A.0537s0130, SapurV1A.0180s0360, SapurV1A.1087s0080, SapurV1A.1737s0020, SapurV1A.0155s0040, SapurV1A.0386s0160, SapurV1A.0451s0250, SapurV1A.0252s0240, SapurV1A.1083s0140, SapurV1A.0903s0060, SapurV1A.0621s0160,
SapurV1A.0617s0060, SapurV1A.0332s0140, SapurV1A.0909s0010, SapurV1A.0701s0140, SapurV1A.0348s0300, SapurV1A.0368s0170, SapurV1A.0603s0030, SapurV1A.0203s0290, SapurV1A.0411s0090, SapurV1A.2443s0040, SapurV1A.0455s0100, SapurV1A.0009s0350, SapurV1A.1728s0020, SapurV1A.1638s0090, SapurV1A.0094s0270, SapurV1A.1160s0090, SapurV1A.0048s0520, SapurV1A.0191s0020, SapurV1A.0060s0080, SapurV1A.0842s0110, SapurV1A.1022s0080, SapurV1A.0005s0220, SapurV1A.0603s0070, SapurV1A.0187s0140, SapurV1A.0508s0160,
SapurV1A.0045s0030, SapurV1A.0770s0070, SapurV1A.0210s0040, SapurV1A.0090s0100, SapurV1A.0430s0170, SapurV1A.0998s0030, SapurV1A.0885s0100, SapurV1A.0735s0030, SapurV1A.0134s0020, SapurV1A.0188s0240, SapurV1A.0128s0360, SapurV1A.0125s0560, SapurV1A.0751s0080, SapurV1A.3869s0010, SapurV1A.0299s0350, SapurV1A.0855s0100, SapurV1A.0216s0100, SapurV1A.0093s0340, SapurV1A.0106s0090, SapurV1A.0113s0030, SapurV1A.0059s0780, SapurV1A.0557s0200, SapurV1A.0213s0330, SapurV1A.2186s0030, SapurV1A.1168s0070,
SapurV1A.1414s0030, SapurV1A.1438s0050, SapurV1A.0688s0010, SapurV1A.0383s0060, SapurV1A.0008s0580, SapurV1A.2354s0060, SapurV1A.1105s0130, SapurV1A.1240s0100, SapurV1A.4388s0020, SapurV1A.2259s0020, SapurV1A.0294s0080, SapurV1A.0003s0730, SapurV1A.0817s0070, SapurV1A.0656s0090, SapurV1A.0281s0120, SapurV1A.0005s0590, SapurV1A.0346s0050, SapurV1A.0773s0090, SapurV1A.0683s0010, SapurV1A.1160s0100, SapurV1A.0012s0210, SapurV1A.0299s0330, SapurV1A.0011s0840, SapurV1A.0377s0140, SapurV1A.0347s0240,
SapurV1A.0082s0470, SapurV1A.1518s0030, SapurV1A.0349s0090, SapurV1A.0359s0200, SapurV1A.0949s0070, SapurV1A.1292s0010, SapurV1A.0340s0250, SapurV1A.0885s0050, SapurV1A.0072s0130, SapurV1A.0454s0090, SapurV1A.0168s0050, SapurV1A.0037s0390, SapurV1A.0706s0100, SapurV1A.0153s0230, SapurV1A.0088s0080, SapurV1A.0027s0390, SapurV1A.0006s0940, SapurV1A.0168s0020, SapurV1A.1092s0050, SapurV1A.0033s0170, SapurV1A.0007s0090, SapurV1A.0156s0150, SapurV1A.4323s0020, SapurV1A.0119s0330, SapurV1A.0092s0140,
SapurV1A.0036s0680, SapurV1A.0013s0160, SapurV1A.0596s0100, SapurV1A.0354s0270, SapurV1A.6275s0010, SapurV1A.0058s0270, SapurV1A.3517s0030, SapurV1A.0648s0130, SapurV1A.0755s0100, SapurV1A.4828s0010, SapurV1A.0662s0190, SapurV1A.0364s0160, SapurV1A.0253s0390, SapurV1A.0325s0190, SapurV1A.2536s0010, SapurV1A.0125s0450, SapurV1A.3067s0010, SapurV1A.1256s0040, SapurV1A.0081s0660, SapurV1A.0388s0220, SapurV1A.1378s0080, SapurV1A.0202s0040, SapurV1A.0768s0050, SapurV1A.0228s0210, SapurV1A.0675s0140,
SapurV1A.0043s0880, SapurV1A.0332s0130, SapurV1A.6501s0010, SapurV1A.0203s0260, SapurV1A.2354s0020, SapurV1A.2400s0020, SapurV1A.0096s0030, SapurV1A.0198s0100, SapurV1A.3456s0020, SapurV1A.0721s0040, SapurV1A.0075s0010, SapurV1A.0368s0390, SapurV1A.0008s0400, SapurV1A.0136s0390, SapurV1A.3280s0020, SapurV1A.0850s0130, SapurV1A.1561s0060, SapurV1A.0077s0430, SapurV1A.0269s0270, SapurV1A.0023s0100, SapurV1A.0325s0100, SapurV1A.0410s0180, SapurV1A.0070s0430, SapurV1A.0297s0090, SapurV1A.0228s0070,
SapurV1A.2066s0010, SapurV1A.0010s0220, SapurV1A.0037s0030, SapurV1A.1096s0020, SapurV1A.0101s0010, SapurV1A.0086s0600, SapurV1A.0956s0060, SapurV1A.0140s0120, SapurV1A.0460s0110, SapurV1A.1324s0060, SapurV1A.0525s0130, SapurV1A.0088s0100, SapurV1A.2516s0040, SapurV1A.2336s0020, SapurV1A.0063s0110, SapurV1A.1868s0020, SapurV1A.0042s0390, SapurV1A.1313s0120, SapurV1A.0088s0050, SapurV1A.0016s0500, SapurV1A.1968s0060, SapurV1A.0822s0070, SapurV1A.0862s0190, SapurV1A.0025s0020, SapurV1A.0360s0170,
SapurV1A.0878s0120, SapurV1A.1543s0020, SapurV1A.1416s0020, SapurV1A.2970s0020, SapurV1A.0586s0080, SapurV1A.0750s0160, SapurV1A.0173s0010, SapurV1A.1195s0060, SapurV1A.0079s0250, SapurV1A.0592s0150, SapurV1A.0057s0190, SapurV1A.0981s0030, SapurV1A.0019s0770, SapurV1A.0099s0030, SapurV1A.0764s0020, SapurV1A.0215s0310, SapurV1A.1982s0020, SapurV1A.0810s0160, SapurV1A.0854s0060, SapurV1A.0346s0030, SapurV1A.0262s0260, SapurV1A.1149s0050, SapurV1A.0668s0060, SapurV1A.2050s0020, SapurV1A.0023s0380,
SapurV1A.0287s0080, SapurV1A.1009s0090, SapurV1A.0218s0070, SapurV1A.0036s1090, SapurV1A.0643s0160, SapurV1A.5854s0010, SapurV1A.0169s0240, SapurV1A.0942s0090, SapurV1A.0086s0310, SapurV1A.2234s0040, SapurV1A.0065s0330, SapurV1A.0131s0330, SapurV1A.0647s0040, SapurV1A.0017s0020, SapurV1A.0765s0080, SapurV1A.0004s0590, SapurV1A.0188s0170, SapurV1A.0803s0190, SapurV1A.0168s0170, SapurV1A.0208s0370, SapurV1A.0320s0100, SapurV1A.0326s0240, SapurV1A.2835s0010, SapurV1A.0231s0100, SapurV1A.0221s0140,
SapurV1A.0626s0230, SapurV1A.0022s0560, SapurV1A.0915s0050, SapurV1A.6676s0010, SapurV1A.0186s0400, SapurV1A.0733s0100, SapurV1A.0228s0180, SapurV1A.0660s0170, SapurV1A.0388s0120, SapurV1A.0174s0220, SapurV1A.0020s0260, SapurV1A.0018s0080, SapurV1A.0593s0140, SapurV1A.2003s0070, SapurV1A.0001s0700, SapurV1A.0302s0020, SapurV1A.0722s0080, SapurV1A.1240s0040, SapurV1A.0506s0140, SapurV1A.1068s0050, SapurV1A.0226s0010, SapurV1A.0077s0520, SapurV1A.0006s0090, SapurV1A.0218s0520, SapurV1A.0161s0040,
SapurV1A.0024s0620, SapurV1A.0234s0040, SapurV1A.4668s0020, SapurV1A.0173s0140, SapurV1A.0040s0050, SapurV1A.1347s0030, SapurV1A.0346s0100, SapurV1A.0486s0030, SapurV1A.0267s0150, SapurV1A.0030s0210, SapurV1A.0554s0080, SapurV1A.0657s0070, SapurV1A.1196s0010, SapurV1A.0258s0030, SapurV1A.4118s0010, SapurV1A.0969s0030, SapurV1A.0846s0090, SapurV1A.0761s0100, SapurV1A.2767s0010, SapurV1A.0276s0200, SapurV1A.0939s0050, SapurV1A.2108s0030, SapurV1A.0254s0080, SapurV1A.0961s0070, SapurV1A.0071s0630,
SapurV1A.0367s0060, SapurV1A.0844s0040, SapurV1A.0402s0190, SapurV1A.0434s0040, SapurV1A.0013s1060, SapurV1A.0820s0100, SapurV1A.0323s0040, SapurV1A.1530s0040, SapurV1A.0019s1090, SapurV1A.0456s0290, SapurV1A.0749s0060, SapurV1A.2253s0020, SapurV1A.0684s0150, SapurV1A.0417s0250, SapurV1A.0670s0230, SapurV1A.0123s0470, SapurV1A.0615s0210, SapurV1A.0036s1010, SapurV1A.1304s0100, SapurV1A.1143s0010, SapurV1A.0106s0490, SapurV1A.7550s0010, SapurV1A.0278s0110, SapurV1A.0022s0670, SapurV1A.0166s0390,
SapurV1A.0192s0370, SapurV1A.0379s0310, SapurV1A.0115s0230, SapurV1A.0277s0170, SapurV1A.2810s0040, SapurV1A.1692s0010, SapurV1A.1244s0060, SapurV1A.0433s0060, SapurV1A.1599s0020, SapurV1A.0459s0120, SapurV1A.0056s0610, SapurV1A.1385s0040, SapurV1A.0079s0540, SapurV1A.0375s0260, SapurV1A.0130s0360, SapurV1A.0005s1130, SapurV1A.0618s0160, SapurV1A.0988s0090, SapurV1A.1383s0070, SapurV1A.0085s0220, SapurV1A.0086s0060, SapurV1A.0378s0210, SapurV1A.1028s0030, SapurV1A.5492s0010, SapurV1A.0060s0670,
SapurV1A.4115s0010, SapurV1A.0006s1190, SapurV1A.1422s0020, SapurV1A.0033s0550, SapurV1A.2294s0030, SapurV1A.3578s0010, SapurV1A.0112s0040, SapurV1A.7167s0010, SapurV1A.0523s0240, SapurV1A.1149s0010, SapurV1A.0024s0890, SapurV1A.4137s0020, SapurV1A.0023s0780, SapurV1A.2003s0050, SapurV1A.0229s0230, SapurV1A.0171s0350, SapurV1A.0039s0500, SapurV1A.0005s0200, SapurV1A.1423s0010, SapurV1A.0577s0050, SapurV1A.6656s0010, SapurV1A.0385s0070, SapurV1A.0021s0320, SapurV1A.0255s0030, SapurV1A.2013s0020,
SapurV1A.0012s0750, SapurV1A.0510s0140, SapurV1A.0166s0230, SapurV1A.0468s0120, SapurV1A.0221s0010, SapurV1A.0249s0220, SapurV1A.0486s0070, SapurV1A.0219s0070, SapurV1A.5150s0010, SapurV1A.0130s0500, SapurV1A.0899s0140, SapurV1A.2774s0010, SapurV1A.0188s0540, SapurV1A.0052s0410, SapurV1A.0235s0180, SapurV1A.0810s0190, SapurV1A.1098s0100, SapurV1A.0226s0300, SapurV1A.0273s0020, SapurV1A.0403s0200, SapurV1A.0493s0270, SapurV1A.0652s0040, SapurV1A.3746s0010, SapurV1A.0082s0360, SapurV1A.0406s0270,
SapurV1A.0187s0400, SapurV1A.0862s0080, SapurV1A.2003s0030, SapurV1A.0017s0800, SapurV1A.0910s0030, SapurV1A.0225s0220, SapurV1A.2140s0020, SapurV1A.6089s0010, SapurV1A.0014s0180, SapurV1A.0550s0280, SapurV1A.1588s0020, SapurV1A.0063s0470, SapurV1A.0618s0020, SapurV1A.0403s0020, SapurV1A.0053s0200, SapurV1A.2454s0020, SapurV1A.0831s0100, SapurV1A.0139s0460, SapurV1A.0056s0630, SapurV1A.0494s0040, SapurV1A.6810s0010, SapurV1A.0077s0040, SapurV1A.1209s0110, SapurV1A.0507s0020, SapurV1A.0158s0430,
SapurV1A.2248s0020, SapurV1A.0065s0420, SapurV1A.0425s0120, SapurV1A.1001s0080, SapurV1A.0001s1870, SapurV1A.0658s0030, SapurV1A.0298s0080, SapurV1A.0086s0680, SapurV1A.0219s0440, SapurV1A.0339s0020, SapurV1A.0524s0030, SapurV1A.0957s0140, SapurV1A.0237s0150, SapurV1A.0595s0030, SapurV1A.0312s0180, SapurV1A.0173s0240, SapurV1A.0215s0030, SapurV1A.1409s0020, SapurV1A.0216s0260, SapurV1A.0733s0010, SapurV1A.0273s0130, SapurV1A.0104s0340, SapurV1A.0145s0170, SapurV1A.0136s0460, SapurV1A.1005s0030,
SapurV1A.2333s0040, SapurV1A.0041s0730, SapurV1A.0359s0270, SapurV1A.0216s0360, SapurV1A.0425s0250, SapurV1A.0004s0880, SapurV1A.0270s0290, SapurV1A.0054s0330, SapurV1A.0705s0140, SapurV1A.0009s0980, SapurV1A.0561s0100, SapurV1A.0775s0050, SapurV1A.2325s0030, SapurV1A.0164s0310, SapurV1A.0072s0620, SapurV1A.0518s0060, SapurV1A.0472s0130, SapurV1A.2078s0010, SapurV1A.0272s0180, SapurV1A.0619s0160, SapurV1A.0896s0060, SapurV1A.5954s0010, SapurV1A.0083s0270
